UDP-alpha-D-glucuronate biosynthesis in Chromobacterium paludis

Class: Nucleotide-sugar biosynthesis. Proteins placed by automatic annotation (unreviewed entries).

Sub-pathway: UDP-alpha-D-glucuronate from UDP-alpha-D-glucose
Step 1 of 1: UDP-glucose 6-dehydrogenase (EC 1.1.1.22). Genes: FYK34_09535 (A0A5C1DGT4)
  UDP-alpha-D-glucose + 2 NAD(+) + H2O = UDP-alpha-D-glucuronate + 2 NADH + 3 H(+) [RHEA:23596]
